L-proline biosynthesis in Desulfatibacillum aliphaticivorans

Class: Amino-acid biosynthesis. Proteins placed by automatic annotation (unreviewed entries).

Sub-pathway: L-glutamate 5-semialdehyde from L-glutamate
Step 1 of 2: glutamate 5-kinase (EC 2.7.2.11). Genes: proB (Dalk_4117, B8FM69)
  L-glutamate + ATP = L-glutamyl 5-phosphate + ADP [RHEA:14877]

Sub-pathway: L-proline from L-glutamate 5-semialdehyde
Step 1 of 1: pyrroline-5-carboxylate reductase (EC 1.5.1.2). Genes: proC (Dalk_3462, B8FLK4)
  L-proline + NADP(+) = (S)-1-pyrroline-5-carboxylate + NADPH + 2 H(+) [RHEA:14109]
  L-proline + NAD(+) = (S)-1-pyrroline-5-carboxylate + NADH + 2 H(+) [RHEA:14105]
